Type IVB secretion/DNA transfer system in Infirmifilum uzonense 1807-2

Genome GCF_000993805.1 (Crenarchaeota); 1 of 7 orthologous groups present.

- DotF, Type IVB secretion/DNA transfer system protein DotF/IcmG (COG6037): MA03_RS00265 (WP_052883355.1, 249 aa)
Not found in this genome: DotC (COG6034), DotD (COG6035), DotE (COG6036), DotG (COG1357), DotH (COG6038), DotN (COG6039)
